# Carbapenem biosynthesis - Puccinia graminis
KEGG pathway pgr00332
Organism: Puccinia graminis (Eukaryotes > Fungi > Basidiomycetes > Pucciniomycetes)
Genes are placed on KEGG's reference pathway by orthology. The organism may not use every step.
Class: Metabolism > Biosynthesis of other secondary metabolites

Reactions:
L-Glutamate => L-Glutamyl 5-phosphate. ATP + L-Glutamate <=> ADP + L-Glutamyl 5-phosphate (R00239, EC 2.7.2.11). Catalysed by glutamate 5-kinase: PGTG_11734.
L-Glutamyl 5-phosphate => L-Glutamate 5-semialdehyde. L-Glutamate 5-semialdehyde + Orthophosphate + NADP+ <=> L-Glutamyl 5-phosphate + NADPH + H+ (R03313, EC 1.2.1.41). Catalysed by glutamate-5-semialdehyde dehydrogenase: PGTG_14930.
